Organism: Dolichospermum flos-aquae CCAP 1403 13F, genome GCF_012516395.1 (Cyanobacteriota); 8 of 9 orthologous groups of one pathway present.

- FolE, GTP cyclohydrolase I (COG0302; EC 3.5.4.16): HGD76_RS06290 (WP_015079151.1, 235 aa), HGD76_RS10400 (WP_148761862.1, 216 aa)
- NIF3, GTP cyclohydrolase II (COG0327; EC 3.5.4.16): HGD76_RS23340 (WP_168697176.1, 262 aa)
- PhoA, Alkaline phosphatase (COG1785; EC 3.1.3.1): HGD76_RS19465 (WP_168696747.1, 1121 aa)
- FolB, Dihydroneopterin aldolase (COG1539; EC 4.1.2.25): HGD76_RS14120 (WP_168696166.1, 121 aa)
- FolK, 7,8-dihydro-6-hydroxymethylpterin-pyrophosphokinase (COG0801; EC 2.7.6.3): HGD76_RS14945 (WP_168633007.1, 162 aa)
- FolP, Dihydropteroate synthase (COG0294; EC 2.5.1.15): HGD76_RS20795 (WP_168696899.1, 281 aa), HGD76_RS22995 (WP_015083143.1, 129 aa)
- FolC, Folylpolyglutamate synthase/Dihydrofolate synthase (COG0285; EC 6.3.2.12;EC 6.3.2.17): HGD76_RS10815 (WP_168695780.1, 417 aa)
- FolA, Dihydrofolate reductase (COG0262; EC 1.5.1.3): HGD76_RS10715 (WP_168695768.1, 177 aa)
Not found in this genome: FolE2 (COG1469)

Pathway or system: Folate biosynthesis.
